Pathway: Aminoacyl-tRNA biosynthesis - Brevibacterium sp. CS2
KEGG pathway bri00970
Organism: Brevibacterium sp. CS2 (Prokaryotes > Bacteria > Actinomycetota > Brevibacterium)
Projected from a reference pathway through KEGG orthologs, so not all of it need apply to this organism.
Class: Genetic Information Processing > Translation

[Reactions]
L-Tyrosine => L-Tyrosyl-tRNA(Tyr). ATP + L-Tyrosine + tRNA(Tyr) <=> AMP + Diphosphate + L-Tyrosyl-tRNA(Tyr) (R02918, EC 6.1.1.1). Catalysed by tyrosyl-tRNA synthetase: FDF13_13110.
L-Alanine => L-Alanyl-tRNA. ATP + L-Alanine + tRNA(Ala) <=> AMP + Diphosphate + L-Alanyl-tRNA (R03038, EC 6.1.1.7). Catalysed by alanyl-tRNA synthetase: alaS (FDF13_11880).
L-Arginine => L-Arginyl-tRNA(Arg). ATP + L-Arginine + tRNA(Arg) <=> AMP + Diphosphate + L-Arginyl-tRNA(Arg) (R03646, EC 6.1.1.19). Catalysed by arginyl-tRNA synthetase: FDF13_09345.
L-Asparaginyl-tRNA(Asn) => L-Aspartyl-tRNA(Asn). L-Asparaginyl-tRNA(Asn) + L-Glutamate + Orthophosphate + ADP <=> L-Aspartyl-tRNA(Asn) + L-Glutamine + ATP + H2O (R04212, EC 6.3.5.6). Catalysed by aspartyl-tRNA(Asn)/glutamyl-tRNA(Gln) amidotransferase subunit A: FDF13_02290, FDF13_07690, gatA (FDF13_14270); aspartyl-tRNA(Asn)/glutamyl-tRNA(Gln) amidotransferase subunit B: gatB (FDF13_14265); aspartyl-tRNA(Asn)/glutamyl-tRNA(Gln) amidotransferase subunit C: gatC (FDF13_14275).
L-Cysteine => L-Cysteinyl-tRNA(Cys). ATP + L-Cysteine + tRNA(Cys) <=> AMP + Diphosphate + L-Cysteinyl-tRNA(Cys) (R03650, EC 6.1.1.16). Catalysed by cysteinyl-tRNA synthetase: FDF13_06035.
Glutaminyl-tRNA => L-Glutamyl-tRNA(Gln). Glutaminyl-tRNA + L-Glutamate + Orthophosphate + ADP <=> L-Glutamyl-tRNA(Gln) + L-Glutamine + ATP + H2O (R03905, EC 6.3.5.7). Catalysed by aspartyl-tRNA(Asn)/glutamyl-tRNA(Gln) amidotransferase subunit A: FDF13_02290, FDF13_07690, gatA; aspartyl-tRNA(Asn)/glutamyl-tRNA(Gln) amidotransferase subunit B: gatB; aspartyl-tRNA(Asn)/glutamyl-tRNA(Gln) amidotransferase subunit C: gatC.
Glycine => Glycyl-tRNA(Gly). ATP + Glycine + tRNA(Gly) <=> AMP + Diphosphate + Glycyl-tRNA(Gly) (R03654, EC 6.1.1.14). Catalysed by glycyl-tRNA synthetase: FDF13_12290.
L-Histidine => L-Histidyl-tRNA(His). ATP + L-Histidine + tRNA(His) <=> AMP + Diphosphate + L-Histidyl-tRNA(His) (R03655, EC 6.1.1.21). Catalysed by histidyl-tRNA synthetase: FDF13_11910.
L-Isoleucine => L-Isoleucyl-tRNA(Ile). ATP + L-Isoleucine + tRNA(Ile) <=> AMP + Diphosphate + L-Isoleucyl-tRNA(Ile) (R03656, EC 6.1.1.5). Catalysed by isoleucyl-tRNA synthetase: FDF13_09645.
L-Leucine => L-Leucyl-tRNA. ATP + L-Leucine + tRNA(Leu) <=> AMP + Diphosphate + L-Leucyl-tRNA (R03657, EC 6.1.1.4). Catalysed by leucyl-tRNA synthetase: FDF13_12180.
L-Lysine => L-Lysyl-tRNA. ATP + L-Lysine + tRNA(Lys) <=> AMP + Diphosphate + L-Lysyl-tRNA (R03658, EC 6.1.1.6). Catalysed by lysyl-tRNA synthetase, class II: lysS (FDF13_00945).
L-Methionine => L-Methionyl-tRNA. ATP + L-Methionine + tRNA(Met) <=> AMP + Diphosphate + L-Methionyl-tRNA (R03659, EC 6.1.1.10). Catalysed by methionyl-tRNA synthetase: FDF13_06775.
L-Methionyl-tRNA + 10-Formyltetrahydrofolate <=> Tetrahydrofolate + N-Formylmethionyl-tRNA (R03940, EC 2.1.2.9). Catalysed by methionyl-tRNA formyltransferase: FDF13_11750.
L-Phenylalanine => L-Phenylalanyl-tRNA(Phe). ATP + L-Phenylalanine + tRNA(Phe) <=> AMP + Diphosphate + L-Phenylalanyl-tRNA(Phe) (R03660, EC 6.1.1.20). Catalysed by phenylalanyl-tRNA synthetase alpha chain: pheS (FDF13_13260); phenylalanyl-tRNA synthetase beta chain: FDF13_13255.
L-Proline => L-Prolyl-tRNA(Pro). ATP + L-Proline + tRNA(Pro) <=> AMP + Diphosphate + L-Prolyl-tRNA(Pro) (R03661, EC 6.1.1.15). Catalysed by prolyl-tRNA synthetase: FDF13_13560.
L-Serine => L-Seryl-tRNA(Ser). ATP + L-Serine + tRNA(Ser) <=> AMP + Diphosphate + L-Seryl-tRNA(Ser) (R03662, EC 6.1.1.11). Catalysed by seryl-tRNA synthetase: serS (FDF13_01965).
L-Threonine => L-Threonyl-tRNA(Thr). ATP + L-Threonine + tRNA(Thr) <=> AMP + Diphosphate + L-Threonyl-tRNA(Thr) (R03663, EC 6.1.1.3). Catalysed by threonyl-tRNA synthetase: FDF13_11990.
L-Tryptophan => L-Tryptophanyl-tRNA(Trp). ATP + L-Tryptophan + tRNA(Trp) <=> AMP + Diphosphate + L-Tryptophanyl-tRNA(Trp) (R03664, EC 6.1.1.2). Catalysed by tryptophanyl-tRNA synthetase: trpS (FDF13_00210).
L-Valine => L-Valyl-tRNA(Val). ATP + L-Valine + tRNA(Val) <=> AMP + Diphosphate + L-Valyl-tRNA(Val) (R03665, EC 6.1.1.9). Catalysed by valyl-tRNA synthetase: valS (FDF13_09630).
L-Aspartate => L-Aspartyl-tRNA(Asp). tRNA(Asp) + L-Aspartate + ATP <=> L-Aspartyl-tRNA(Asp) + Diphosphate + AMP (R05577, EC 6.1.1.12). Catalysed by aspartyl-tRNA synthetase: aspS (FDF13_11900).
L-Glutamate => L-Glutamyl-tRNA(Glu). tRNA(Glu) + L-Glutamate + ATP <=> L-Glutamyl-tRNA(Glu) + Diphosphate + AMP (R05578, EC 6.1.1.17). Catalysed by glutamyl-tRNA synthetase: FDF13_10450, FDF13_13985.
L-Serine => L-Seryl-tRNA(Sec). ATP + L-Serine + tRNA(Sec) <=> AMP + Diphosphate + L-Seryl-tRNA(Sec) (R08218, EC 6.1.1.11). Catalysed by seryl-tRNA synthetase: serS.
L-Seryl-tRNA(Sec) => L-Selenocysteinyl-tRNA(Sec). L-Seryl-tRNA(Sec) + Selenophosphoric acid <=> L-Selenocysteinyl-tRNA(Sec) + Orthophosphate (R08219, EC 2.9.1.1). Catalysed by L-seryl-tRNA(Ser) seleniumtransferase: FDF13_13120.

[Other genes on the map]
FDF13_03880: tRNA-Ala [K14218]
FDF13_09785: tRNA-Ala [K14218]
FDF13_09910: tRNA-Ala [K14218]
FDF13_01595: tRNA-Arg [K14219]
FDF13_06365: tRNA-Arg [K14219]
FDF13_09325: tRNA-Arg [K14219]
FDF13_09500: tRNA-Arg [K14219]
FDF13_10430: tRNA-Asn [K14220]
FDF13_05700: tRNA-Asp [K14221]
FDF13_12020: tRNA-Cys [K14222]
FDF13_07740: tRNA-Gln [K14223]
FDF13_13965: tRNA-Gln [K14223]
FDF13_05705: tRNA-Glu [K14224]
FDF13_13960: tRNA-Glu [K14224]
FDF13_08745: tRNA-Gly [K14225]
FDF13_09590: tRNA-Gly [K14225]
FDF13_12025: tRNA-Gly [K14225]
FDF13_00050: tRNA-His [K14226]
FDF13_03885: tRNA-Ile [K14227]
FDF13_00085: tRNA-Leu [K14228]
FDF13_03435: tRNA-Leu [K14228]
FDF13_07815: tRNA-Leu [K14228]
FDF13_11255: tRNA-Leu [K14228]
FDF13_11645: tRNA-Leu [K14228]
FDF13_00065: tRNA-Lys [K14229]
FDF13_05820: tRNA-Lys [K14229]
FDF13_00615: tRNA-Met [K14230]
FDF13_09250: tRNA-Met [K14230]
FDF13_10475: tRNA-Met [K14230]
FDF13_05695: tRNA-Phe [K14231]
FDF13_09595: tRNA-Pro [K14232]
FDF13_10540: tRNA-Pro [K14232]
FDF13_12770: tRNA-Pro [K14232]
FDF13_01415: tRNA-Ser [K14233]
FDF13_01510: tRNA-Ser [K14233]
FDF13_01645: tRNA-Ser [K14233]
FDF13_01860: tRNA-Ser [K14233]
FDF13_00620: tRNA-Thr [K14234]
FDF13_01160: tRNA-Thr [K14234]
FDF13_06095: tRNA-Thr [K14234]
FDF13_00565: tRNA-Trp [K14235]
FDF13_00645: tRNA-Tyr [K14236]
FDF13_10690: tRNA-Val [K14237]
FDF13_12010: tRNA-Val [K14237]
FDF13_12015: tRNA-Val [K14237]
FDF13_13125: tRNA-Sec [K14238]
